Proteasome - Mycolicibacterium sarraceniae
KEGG pathway msar03050
Organism: Mycolicibacterium sarraceniae (Prokaryotes > Bacteria > Actinomycetota > Mycolicibacterium)
Derived from the reference map by orthology, which does not show that the pathway is active here.
Class: Genetic Information Processing > Folding, sorting and degradation

[Genes]
  mpa (MSAR_42380): proteasome-associated ATPase [K13527]
  prcA (MSAR_42290): proteasome subunit alpha [K03432; EC 3.4.25.1]
  prcB (MSAR_42300): proteasome subunit beta [K03433; EC 3.4.25.1]
